CTP biosynthesis via de novo pathway in Boudabousia tangfeifanii

Class: Pyrimidine metabolism. Proteins placed by automatic annotation (unreviewed entries).

Sub-pathway: UDP from UMP (UMPK route)
Step 1 of 1: UMP kinase (EC 2.7.4.22). Genes: pyrH (BK816_05260, A0A1D9MKS2)
  UMP + ATP = UDP + ADP [RHEA:24400]
